Organism: Streptantibioticus cattleyicolor NRRL 8057 = DSM 46488. Proteins placed by automatic annotation (unreviewed entries).

Member: N-acetylmuramic acid 6-phosphate etherase (EC 4.2.1.126). Genes: murQ (SCATT_24280, F8K025)
  N-acetyl-D-muramate 6-phosphate + H2O = N-acetyl-D-glucosamine 6-phosphate + (R)-lactate [RHEA:26410]

Pathway: N-acetylmuramate degradation (amino-sugar metabolism) in Streptantibioticus cattleyicolor NRRL 8057 = DSM 46488.
